Glycerolipid metabolism - Actinobacillus suis ATCC 33415
KEGG pathway ass00561
Organism: Actinobacillus suis ATCC 33415 (Prokaryotes > Bacteria > other Gammaproteobacteria > Actinobacillus)
Genes are placed on KEGG's reference pathway by orthology. The organism may not use every step.
Class: Metabolism > Lipid metabolism

Reactions
* sn-Glycerol 3-phosphate => 1-Acyl-sn-glycerol 3-phosphate. sn-Glycerol 3-phosphate + Acyl-CoA <=> 1-Acyl-sn-glycerol 3-phosphate + CoA (R00851, EC 2.3.1.15). Catalysed by glycerol-3-phosphate O-acyltransferase: ASU1_05950.
* 1-Acyl-sn-glycerol 3-phosphate => Phosphatidate. Phosphatidate + CoA <=> 1-Acyl-sn-glycerol 3-phosphate + Acyl-CoA (R02241, EC 2.3.1.51). Catalysed by 1-acyl-sn-glycerol-3-phosphate acyltransferase: ASU1_08730.
* Glycerol => sn-Glycerol 3-phosphate. ATP + Glycerol <=> ADP + sn-Glycerol 3-phosphate (R00847, EC 2.7.1.30). Catalysed by glycerol kinase: glpK (ASU1_02395).
* Acyl phosphate + sn-Glycerol 3-phosphate => 1-Acyl-sn-glycerol 3-phosphate. Acyl phosphate + sn-Glycerol 3-phosphate <=> 1-Acyl-sn-glycerol 3-phosphate + Orthophosphate (R12241, EC 2.3.1.275). Catalysed by acyl phosphate:glycerol-3-phosphate acyltransferase: ASU1_00120.
* 1,2-Diacyl-sn-glycerol => Phosphatidate. ATP + 1,2-Diacyl-sn-glycerol <=> ADP + Phosphatidate (R02240, EC 2.7.1.107). Catalysed by diacylglycerol kinase (ATP): ASU1_02855.
* Digalactosyl-diacylglycerol => 1,2-Diacyl-3-beta-D-galactosyl-sn-glycerol. Digalactosyl-diacylglycerol + H2O <=> 1,2-Diacyl-3-beta-D-galactosyl-sn-glycerol + D-Galactose (R04470, EC 3.2.1.22). Catalysed by alpha-galactosidase: ASU1_05710.
* Glycerone => Glycerone phosphate. Phosphoenolpyruvate + Glycerone <=> Pyruvate + Glycerone phosphate (R01012, EC 2.7.1.121). Catalysed by phosphoenolpyruvate---glycerone phosphotransferase subunit DhaK: ASU1_06840; phosphoenolpyruvate---glycerone phosphotransferase subunit DhaL: ASU1_06845; phosphoenolpyruvate---glycerone phosphotransferase subunit DhaM: ASU1_06850.
* D-Glyceraldehyde <=> D-Glycerate. D-Glyceraldehyde + NAD+ + H2O <=> D-Glycerate + NADH + H+ (R01752, EC 1.2.1.3). Catalysed by aldehyde dehydrogenase (NAD+): ASU1_07770, ASU1_11175.
* D-Glycerate => 2-Phospho-D-glycerate. D-Glycerate + ATP <=> 2-Phospho-D-glycerate + ADP (R08572, EC 2.7.1.165). Catalysed by glycerate 2-kinase: ASU1_06470.
* Glycerol <=> D-Glyceraldehyde. Glycerol + NADP+ <=> D-Glyceraldehyde + NADPH + H+ (R01041, EC 1.1.1.2). Catalysed by alcohol dehydrogenase (NADP+): ASU1_08830.
* Acyl-[acyl-carrier protein] => Acyl phosphate. Acyl-[acyl-carrier protein] + Orthophosphate <=> Acyl phosphate + Acyl-carrier protein (R12240, EC 2.3.1.274). Catalysed by phosphate acyltransferase: ASU1_10680.
